Glycolysis in Duganella dendranthematis AF9R3

Genome GCF_012849375.1 (Betaproteobacteria); 12 of 18 orthologous groups present.

- Glk, Glucokinase (COG0837; EC 2.7.1.2): HH213_RS05175 (WP_169111187.1, 624 aa), HH213_RS17675 (WP_169113077.1, 341 aa), HH213_RS19250 (WP_169113295.1, 330 aa)
- Pgi, Glucose-6-phosphate isomerase (COG0166; EC 5.3.1.9): HH213_RS03945 (WP_169110919.1, 550 aa)
- OxdD, Oxalate decarboxylase/archaeal phosphoglucose isomerase (COG2140; EC 5.3.1.9): HH213_RS14365 (WP_110846584.1, 418 aa)
- PfkA, 6-phosphofructokinase, ATP- or PPi-dependent (COG0205; EC 2.7.1.11;EC 2.7.1.90): HH213_RS07865 (WP_169111882.1, 404 aa)
- RbsK, 6-phosphofructokinase, ribokinase family (COG0524; EC 2.7.1.11): HH213_RS01705 (WP_169110359.1, 300 aa), HH213_RS01900 (WP_169110417.1, 307 aa), HH213_RS16715 (WP_169112952.1, 376 aa), HH213_RS18120 (WP_169113153.1, 314 aa)
- Fba, Fructose bisphosphate aldolase, class II (COG0191; EC 4.1.2.13): HH213_RS07735 (WP_110845347.1, 354 aa)
- TpiA, Triosephosphate isomerase (COG0149; EC 5.3.1.1): HH213_RS01580 (WP_169110336.1, 248 aa)
- GapA, Glyceraldehyde-3-phosphate dehydrogenase (COG0057; EC 1.2.1.12): HH213_RS17595 (WP_110847074.1, 336 aa)
- Pgk, 3-phosphoglycerate kinase (COG0126; EC 2.7.2.3): HH213_RS07745 (WP_169111869.1, 404 aa)
- GpmA, Phosphoglycerate mutase, BPG-dependent (COG0588; EC 5.4.2.11): HH213_RS12390 (WP_110846251.1, 248 aa)
- Eno, Enolase (COG0148; EC 4.2.1.11): HH213_RS03710 (WP_110844632.1, 427 aa)
- PykF, Pyruvate kinase (COG0469; EC 2.7.1.40): HH213_RS07740 (WP_110845348.1, 482 aa)
Not found in this genome: Hxk (COG5026), Pfk2 (COG4809), Fba1 (COG3588), FbaB (COG1830), GpmI (COG0696), ApgM (COG3635)
